Propanoate metabolism - Ischnura elegans (blue-tailed damselfly)
KEGG pathway iel00640
Organism: Ischnura elegans (blue-tailed damselfly) (Eukaryotes > Animals > Insects > other Insecta)
The steps and any description are KEGG's general ones. This genome's genes are matched to them by orthology.
Class: Metabolism > Carbohydrate metabolism

Malonate semialdehyde pathway, propanoyl-CoA => acetyl-CoA (module M00013, partly present)
1) Propanoyl-CoA <=> Propenoyl-CoA. Electron-transferring flavoprotein + Propanoyl-CoA <=> Reduced electron-transferring flavoprotein + Propenoyl-CoA (R04432, EC 1.3.8.1). Catalysed by butyryl-CoA dehydrogenase: Arc42 (124156179), 124157195. Alternatively: Propanoyl-CoA + Oxygen <=> Propenoyl-CoA + Hydrogen peroxide (R12356, EC 1.3.3.6). Catalysed by acyl-CoA oxidase: ACOX1 (124154036), LOC124158631 (124158631), LOC124158633 (124158633).
2) Propenoyl-CoA <=> 3-Hydroxypropionyl-CoA. 3-Hydroxypropionyl-CoA <=> Propenoyl-CoA + H2O (R03045, EC 4.2.1.17). Catalysed by enoyl-CoA hydratase: Echs1 (124162047); enoyl-CoA hydratase / long-chain 3-hydroxyacyl-CoA dehydrogenase: Mtpalpha (124165834).
3) 3-Hydroxypropionyl-CoA => 3-Hydroxypropanoate. 3-Hydroxypropanoate + CoA <=> 3-Hydroxypropionyl-CoA + H2O (R03158, EC 3.1.2.4). Catalysed by 3-hydroxyisobutyryl-CoA hydrolase: Hibch (124160662), LOC124153641 (124153641).
4) 3-Hydroxypropanoate <=> 3-Oxopropanoate. Reaction R01608. No gene is listed for this step.
5) 3-Oxopropanoate => Acetyl-CoA. 3-Oxopropanoate + CoA + NAD+ <=> Acetyl-CoA + CO2 + NADH + H+ (R00705, EC 1.2.1.18, 1.2.1.27). Catalysed by malonate-semialdehyde dehydrogenase (acetylating) / methylmalonate-semialdehyde dehydrogenase: 124153658. Alternatively: 3-Oxopropanoate + CoA + NADP+ <=> Acetyl-CoA + CO2 + NADPH + H+ (R00706, EC 1.2.1.18). Catalysed by malonate-semialdehyde dehydrogenase (acetylating) / methylmalonate-semialdehyde dehydrogenase: 124153658.

Further reactions
- Propanoyl-CoA <=> Propionyladenylate. Propionyladenylate + CoA <=> AMP + Propanoyl-CoA (R00926, EC 6.2.1.1, 6.2.1.17). Catalysed by acetyl-CoA synthetase: AcCoAS (124159011); propionyl-CoA synthetase: LOC124166325 (124166325).
- Propionyladenylate <=> Propanoate. ATP + Propanoate <=> Diphosphate + Propionyladenylate (R01354, EC 6.2.1.1, 6.2.1.17). Catalysed by acetyl-CoA synthetase: AcCoAS; propionyl-CoA synthetase: LOC124166325.
- Thiamin diphosphate + 2-Oxobutanoate => 2-(alpha-Hydroxypropyl)thiamine diphosphate. 2-Oxobutanoate + Thiamin diphosphate <=> 2-(alpha-Hydroxypropyl)thiamine diphosphate + CO2 (R10996, EC 1.2.4.4). Catalysed by 2-oxoisovalerate dehydrogenase E1 component subunit alpha: BckdhA (124157934); 2-oxoisovalerate dehydrogenase E1 component subunit beta: BckdhB (124157450).
- 2-(alpha-Hydroxypropyl)thiamine diphosphate + Enzyme N6-(lipoyl)lysine <=> Enzyme N6-(S-propyldihydrolipoyl)lysine + Thiamin diphosphate (R10997, EC 1.2.4.4). Catalysed by 2-oxoisovalerate dehydrogenase E1 component subunit alpha: BckdhA; 2-oxoisovalerate dehydrogenase E1 component subunit beta: BckdhB.
- Enzyme N6-(S-propyldihydrolipoyl)lysine => Enzyme N6-(dihydrolipoyl)lysine + Propanoyl-CoA. Propanoyl-CoA + Enzyme N6-(dihydrolipoyl)lysine <=> CoA + Enzyme N6-(S-propyldihydrolipoyl)lysine (R10998, EC 2.3.1.168). Catalysed by 2-oxoisovalerate dehydrogenase E2 component (dihydrolipoyl transacylase): Dbct (124170649).
- Enzyme N6-(dihydrolipoyl)lysine => Enzyme N6-(lipoyl)lysine. Enzyme N6-(dihydrolipoyl)lysine + NAD+ <=> Enzyme N6-(lipoyl)lysine + NADH + H+ (R07618, EC 1.8.1.4). Catalysed by dihydrolipoyl dehydrogenase: LOC124166960 (124166960).
- beta-Alanine <=> 3-Oxopropanoate. beta-Alanine + 2-Oxoglutarate <=> 3-Oxopropanoate + L-Glutamate (R00908, EC 2.6.1.19). Catalysed by 4-aminobutyrate aminotransferase / (S)-3-amino-2-methylpropionate transaminase: Gabat (124169613).
- Acetyl-CoA => Malonyl-CoA. ATP + Acetyl-CoA + HCO3- <=> ADP + Orthophosphate + Malonyl-CoA (R00742, EC 6.4.1.2). Catalysed by acetyl-CoA carboxylase / biotin carboxylase 1: ACC (124154583).
- Malonyl-CoA => Acetyl-CoA. Malonyl-CoA <=> Acetyl-CoA + CO2 (R00233, EC 4.1.1.9). Catalysed by malonyl-CoA decarboxylase: LOC124165453 (124165453).
- (S)-Methylmalonate semialdehyde => Propanoyl-CoA. (S)-Methylmalonate semialdehyde + CoA + NAD+ <=> Propanoyl-CoA + CO2 + NADH + H+ (R00935, EC 1.2.1.27). Catalysed by malonate-semialdehyde dehydrogenase (acetylating) / methylmalonate-semialdehyde dehydrogenase: 124153658.
- Succinate <=> Succinyl-CoA. GTP + Succinate + CoA <=> GDP + Orthophosphate + Succinyl-CoA (R00432, EC 6.2.1.4). Catalysed by succinyl-CoA synthetase alpha subunit: Scsalpha1 (124155451); succinyl-CoA synthetase beta subunit: ScsbetaG (124170673), ScsbetaA (124161308).
- 2-Hydroxybutanoic acid <=> 2-Oxobutanoate. 2-Hydroxybutanoic acid + NAD+ <=> 2-Oxobutanoate + NADH + H+ (R01000, EC 1.1.1.27). Catalysed by L-lactate dehydrogenase: Ldh (124159244).
